Various types of N-glycan biosynthesis - Pan paniscus (bonobo)
KEGG pathway pps00513
Organism: Pan paniscus (bonobo) (Eukaryotes > Animals > Mammals > Primates)
Derived from the reference map by orthology, which does not show that the pathway is active here.
Class: Metabolism > Glycan biosynthesis and metabolism

Reactions
* (Glc)3 (GlcNAc)2 (Man)9 (PP-Dol)1 + Protein asparagine => Dolichyl diphosphate + (Glc)3 (GlcNAc)2 (Man)9 (Asn)1. Protein asparagine + G00008 <=> Dolichyl diphosphate + G00009 (R05976, EC 2.4.99.18). Catalysed by dolichyl-diphosphooligosaccharide---protein glycosyltransferase subunit 4: OST4 (100985058); dolichyl-diphosphooligosaccharide---protein glycosyltransferase: STT3B (100971755), STT3A (100981439); dolichyl-diphosphooligosaccharide---protein glycosyltransferase subunit 1 (ribophorin I): RPN1 (100983614); dolichyl-diphosphooligosaccharide---protein glycosyltransferase subunit 2 (ribophorin II): RPN2 (100973635); dolichyl-diphosphooligosaccharide---protein glycosyltransferase subunit DAD1/OST2: DAD1 (100993751), 117975472; dolichyl-diphosphooligosaccharide---protein glycosyltransferase subunit DDOST/WBP1: DDOST (100971894); dolichyl-diphosphooligosaccharide---protein glycosyltransferase subunit MAGT1/TUSC3: 100969262, MAGT1 (100986366), TUSC3 (100990424); oligosaccharyltransferase complex subunit OSTC: OSTC (100969142), 100985941, 100987401, 100991886, 103783510; transmembrane protein 258: TMEM258 (100982055); dolichyl-diphosphooligosaccharide--protein glycosyltransferase subunit KCP2: KRTCAP2 (100988351).
* (GlcNAc)2 (Man)9 (Asn)1 => (GlcNAc)2 (Man)8 (Asn)1. H2O + G00011 <=> D-Mannose + G10694 (R06722, EC 3.2.1.209). Catalysed by endoplasmic reticulum Man9GlcNAc2 1,2-alpha-mannosidase: MAN1B1 (100987343).
* (GlcNAc)2 (Man)8 (Asn)1 => (GlcNAc)2 (Man)5 (Asn)1. G10694 + 3 H2O <=> G00012 + 3 D-Mannose (R12479, EC 3.2.1.113). Catalysed by mannosyl-oligosaccharide alpha-1,2-mannosidase: MAN1A2 (100977047), MAN1A1 (100983605), MAN1C1 (100984948).
* (GlcNAc)2 (Man)5 (Asn)1 => (GlcNAc)3 (Man)5 (Asn)1. UDP-N-acetyl-D-glucosamine + G00012 <=> UDP + G00013 (R05983, EC 2.4.1.101). Catalysed by alpha-1,3-mannosyl-glycoprotein beta-1,2-N-acetylglucosaminyltransferase: MGAT1 (100992340).
* (GlcNAc)3 (Man)5 (Asn)1 => (GlcNAc)3 (Man)3 (Asn)1. G00013 + 2 H2O <=> G00014 + 2 alpha-D-Mannose (R05984, EC 3.2.1.114). Catalysed by alpha-mannosidase II: MAN2A1 (100973826), MAN2A2 (100975142).
* (GlcNAc)3 (Man)3 (Asn)1 => (GlcNAc)4 (Man)3 (Asn)1. UDP-N-acetyl-D-glucosamine + G00014 <=> UDP + G00015 (R05985, EC 2.4.1.143). Catalysed by alpha-1,6-mannosyl-glycoprotein beta-1,2-N-acetylglucosaminyltransferase: MGAT2 (100985211).
* (GlcNAc)4 (Man)3 (Asn)1 => Core fucose. GDP-L-fucose + G00015 <=> GDP + Core fucose (R05988, EC 2.4.1.68). Catalysed by glycoprotein 6-alpha-L-fucosyltransferase: FUT8 (100995214).
* Core fucose => (Gal)2 (GlcNAc)4 (LFuc)1 (Man)3 (Asn)1. 2 UDP-D-galactose + Core fucose <=> 2 UDP + G00017 (R05989, EC 2.4.1.38). Catalysed by beta-1,4-galactosyltransferase 1: B4GALT1 (100974756); beta-1,4-galactosyltransferase 2: B4GALT2 (100980267); beta-1,4-galactosyltransferase 3: B4GALT3 (100980499).
* (GlcNAc)3 (Man)3 (Asn)1 => (GlcNAc)3 (LFuc)1 (Man)3 (Asn)1. GDP-L-fucose + G00014 <=> GDP + G10770 (R09319, EC 2.4.1.68). Catalysed by glycoprotein 6-alpha-L-fucosyltransferase: FUT8.
* (Gal)1 (GlcNAc)3 (LFuc)1 (Man)3 (Asn)1 => (Gal)1 (GlcNAc)2 (LFuc)1 (Man)3 (Asn)1. G13057 + H2O <=> N-Acetyl-D-glucosamine + G13058 (R09323, EC 3.2.1.52). Catalysed by hexosaminidase: HEXD (100979536).
* UDP-N-acetyl-D-glucosamine + N-Acetyl-D-glucosaminyldiphosphodolichol <=> UDP + N,N'-Chitobiosyldiphosphodolichol (R05970, EC 2.4.1.141). Catalysed by beta-1,4-N-acetylglucosaminyltransferase: ALG13 (100990755); beta-1,4-N-acetylglucosaminyltransferase: ALG14 (100992703).
* GDP-D-mannose + N,N'-Chitobiosyldiphosphodolichol <=> GDP + G00003 (R05972, EC 2.4.1.142). Catalysed by beta-1,4-mannosyltransferase: ALG1 (100982195), ALG1L2 (117978130).
* GDP-D-mannose + G00003 <=> GDP + G00004 (R05973, EC 2.4.1.132). Catalysed by alpha-1,3/alpha-1,6-mannosyltransferase: ALG2 (100984805).
* UDP-N-acetyl-D-glucosamine + G00015 <=> UDP + G00020 (R05987, EC 2.4.1.145). Catalysed by alpha-1,3-mannosylglycoprotein beta-1,4-N-acetylglucosaminyltransferase A/B: MGAT4B (100981022), MGAT4D (100994401), MGAT4A (100996009).
* G00005 + GDP-D-mannose <=> G10526 + GDP (R06127, EC 2.4.1.131). Catalysed by alpha-1,2-mannosyltransferase: ALG11 (103782702).
* G10526 + GDP-D-mannose <=> G00006 + GDP (R06128, EC 2.4.1.131). Catalysed by alpha-1,2-mannosyltransferase: ALG11.
* GDP-D-mannose + G00004 <=> GDP + G00005 (R06238, EC 2.4.1.257). Catalysed by alpha-1,3/alpha-1,6-mannosyltransferase: ALG2.
* Dolichyl phosphate D-mannose + G00006 <=> Dolichyl phosphate + G10595 (R06258, EC 2.4.1.258). Catalysed by alpha-1,3-mannosyltransferase: ALG3 (100979287).
* Dolichyl phosphate D-mannose + G10596 <=> Dolichyl phosphate + G10597 (R06260, EC 2.4.1.260). Catalysed by alpha-1,6-mannosyltransferase: ALG12 (100977641).
* Dolichyl phosphate D-mannose + G10597 <=> Dolichyl phosphate + G00007 (R06261, EC 2.4.1.261). Catalysed by alpha-1,2-mannosyltransferase: ALG9 (100995778).

Interactions and regulation (reference wiring, genes placed by orthology)
* MAN1B1 is linked to MAN1A2/MAN1A1/MAN1C1 (relation type not given).
* MAN1A2/MAN1A1/MAN1C1 is linked to MGAT1 (relation type not given).
* MGAT1 is linked to MAN2A1/MAN2A2 (relation type not given).
* MAN2A1/MAN2A2 is linked to MGAT2 (relation type not given).

Other genes on the map
* ST3GAL3 (100982060): CMP-N-acetylneuraminate-beta-1,4-galactoside alpha-2,3-sialyltransferase isoform X1 [K00781; EC 2.4.3.6]
* B4GALNT3 (100989611): beta-1,4-N-acetylgalactosaminyltransferase 3 isoform X1 [K09656; EC 2.4.1.244]
* B4GALNT4 (100976376): N-acetyl-beta-glucosaminyl-glycoprotein 4-beta-N-acetylgalactosaminyltransferase 1 isoform X1 [K09657; EC 2.4.1.244]
* CHST8 (100988130): carbohydrate sulfotransferase 8 isoform X1 [K09672; EC 2.8.2.-]
* CHST9 (100969623): carbohydrate sulfotransferase 9 isoform X1 [K09673; EC 2.8.2.-]
* HEXB (100993177): beta-hexosaminidase subunit beta [K12373; EC 3.2.1.52]
* MGAT4C (100992134): alpha-1,3-mannosyl-glycoprotein 4-beta-N-acetylglucosaminyltransferase C isoform X4 [K13748; EC 2.4.1.201, 2.4.1.145]

Modules complete in this genome
* N-glycosylation by oligosaccharyltransferase (M00072)
